Methionine Metabolism in Pantoea dispersa EGD AAK13
Subsystem of EMBL GEMs Pantoea dispersa EGD AAK13, a genome-scale metabolic model of Pantoea dispersa EGD AAK13. It holds 18 reactions and 19 genes.
The model file names no subsystems; reactions are grouped by the subsystem or pathway that their identifiers have in BiGG, VMH, KEGG or MetaCyc, so a group may be only a fragment of its pathway.

1. Homoserine O-succinyltransferase, EC 2.3.1.46
   L-Homoserine + Succinyl-CoA -> CoA + O-Succinyl-L-homoserine  (cytosol)
   Genes: metA [WP_031279798_1]

2. O-succinylhomoserine lyase (L-cysteine), EC 2.5.1.48
   L-Cysteine + O-Succinyl-L-homoserine -> L-Cystathionine + H+ + Succinate  (cytosol)
   Genes: metB [WP_021506836_1] or WP_021509082.1

3. Cystathionine g lyase, EC 4.4.1.1
   L-Cystathionine + H2O -> 2-Oxobutanoate + L-Cysteine + Ammonium  (cytosol)
   Genes: WP_021509082.1

4. Cystathionine b-lyase, EC 4.4.1.8
   L-Cystathionine + H2O -> L-Homocysteine + Ammonium + Pyruvate  (cytosol)
   Genes: WP_021506173.1 or WP_021509082.1 or WP_021509590.1 or WP_021509958.1

5. Homocysteine S-methyltransferase, EC 2.1.1.10
   S-Adenosyl-L-methionine + L-Homocysteine -> S-Adenosyl-L-homocysteine + H+ + L-Methionine  (cytosol)
   Genes: WP_021506477.1

6. S-adenosylhomocysteine nucleosidase, EC 3.2.2.9
   S-Adenosyl-L-homocysteine + H2O -> Adenine + S-Ribosyl-L-homocysteine  (cytosol)
   Genes: WP_021507497.1 or WP_021507498.1 or WP_021509663.1

7. S-ribosylhomocysteine cleavage enzyme, EC 4.4.1.21
   S-Ribosyl-L-homocysteine -> 4,5-dihydroxy-2,3-pentanedione + L-Homocysteine  (cytosol)
   Genes: luxS [WP_010617126_1]

8. 4,5-dihydroxy-2,3-pentanedione cyclization (spontaneous)
   4,5-dihydroxy-2,3-pentanedione -> H2O + 4-hydroxy-5-methyl-3(2H)-furanone  (cytosol)
   Genes: none (spontaneous)

9. Homocysteine Methyltransferase, EC 2.1.1.10
   L-Homocysteine + S-Methyl-L-methionine -> H+ + 2 L-Methionine  (cytosol)
   Genes: WP_021506477.1

10. Methionine adenosyltransferase, EC 2.5.1.6
   ATP + H2O + L-Methionine -> S-Adenosyl-L-methionine + Phosphate + Diphosphate  (cytosol)
   Genes: WP_021506636.1

11. Cytosine 5 methyltransferase, EC 2.1.1.37
   S-Adenosyl-L-methionine + Cytosine <-> S-Adenosyl-L-homocysteine + H+ + 5-Methylcytosine  (cytosol)

12. Methionine g lyase, EC 4.4.1.11
   H2O + L-Methionine -> 2-Oxobutanoate + Ammonium + Methanethiol  (cytosol)
   Genes: WP_021507523.1

13. Methionine synthase, EC 2.1.1.13
   5-Methyltetrahydrofolate + L-Homocysteine -> H+ + L-Methionine + 5,6,7,8-Tetrahydrofolate  (cytosol)
   Genes: WP_021506954.1 or WP_021508035.1

14. METS, EC 2.1.1.13
   5-Methyltetrahydrofolate + L-Homocysteine -> L-Methionine + 5,6,7,8-Tetrahydrofolate  (cytosol)
   Genes: WP_021506954.1 or WP_021508035.1

15. O-succinylhomoserine lyase (H2S), EC 2.5.1.48
   Hydrogen sulfide + O-Succinyl-L-homoserine -> H+ + L-Homocysteine + Succinate  (cytosol)
   Genes: WP_021509082.1

16. O succinylhomoserine lyase  elimination   reversible, EC 4.2.99.9
   H2O + O-Succinyl-L-homoserine -> 2-Oxobutanoate + H+ + Ammonium + Succinate  (cytosol)
   Genes: WP_021509082.1

17. L-methionine-S-oxide reductase, EC 1.8.4.14
   L-Methionine Sulfoxide + Reduced thioredoxin -> H2O + L-Methionine + Oxidized thioredoxin  (cytosol)
   Genes: WP_021506337.1 or (trxA [WP_021313352_1] and WP_021506337.1) or (trxC [WP_021313847_1] and WP_021506337.1)

18. L-methionine-R-sulfoxide reductase, EC 1.8.4.14
   L-methionine-R-sulfoxide + Reduced thioredoxin -> H2O + L-Methionine + Oxidized thioredoxin  (cytosol)
   Genes: WP_021506337.1 or (trxA [WP_021313352_1] and msrB [WP_021510062_1]) or (trxC [WP_021313847_1] and msrB [WP_021510062_1])